Staphyloxanthin biosynthesis in Chitinophaga eiseniae

Class: Carotenoid biosynthesis. Proteins placed by automatic annotation (unreviewed entries).

Other members. Genes: SAMN04488128_106410 (A0A1T4TVK0)
